A KEGG organism pathway
Organism: Faecalibacterium prausnitzii SL3/3 (Prokaryotes > Bacteria > Clostridia > Faecalibacterium)
Projected from a reference pathway through KEGG orthologs, so not all of it need apply to this organism.

Reactions
Ammonia => L-Glutamine. ATP + L-Glutamate + Ammonia <=> ADP + Orthophosphate + L-Glutamine (R00253, EC 6.3.1.2). Catalysed by glutamine synthetase: FPR_29000, FPR_29010.
L-Glutamate <=> Ammonia. L-Glutamate + NADP+ + H2O <=> 2-Oxoglutarate + Ammonia + NADPH + H+ (R00248, EC 1.4.1.13, 1.4.1.4). Catalysed by glutamate dehydrogenase (NADP+): FPR_21390; glutamate synthase (NADPH) large chain: FPR_21360; glutamate synthase (NADPH) small chain: FPR_13720, FPR_21350, FPR_24470.
L-Glutamine => L-Glutamate. 2 L-Glutamate + NADP+ <=> L-Glutamine + 2-Oxoglutarate + NADPH + H+ (R00114, EC 1.4.1.13). Catalysed by glutamate synthase (NADPH) large chain: FPR_21360; glutamate synthase (NADPH) small chain: FPR_13720, FPR_21350, FPR_24470.
Hydroxylamine => Ammonia. Ammonia + NAD+ + H2O <=> Hydroxylamine + NADH + H+ (R00143, EC 1.7.99.1). Catalysed by hydroxylamine reductase: FPR_21380.
2-Nitropropane => Nitrite. Ethylnitronate + Oxygen + Reduced FMN <=> Acetaldehyde + Nitrite + FMN + H2O (R00025, EC 1.13.12.16). Catalysed by nitronate monooxygenase: FPR_14870.

The pathway described above: Nitrogen metabolism - Faecalibacterium prausnitzii SL3/3
KEGG pathway fpa00910
Class: Metabolism > Energy metabolism

The biological process of the nitrogen cycle is a complex interplay among different microorganisms catalyzing different reactions, where nitrogen is found in various oxidation states ranging from +5 in nitrate to -3 in ammonia. The core nitrogen cycle involves four reduction pathways and two oxidation pathways. Nitrogen fixation is the process of reducing atmospheric molecular nitrogen to ammonia, a biologically useful reduced form incorporated into amino acids and other vital compounds. The ability of fixing atmospheric nitrogen by the nitrogenase enzyme complex is present in restricted prokaryotes (diazotrophs). The other reduction pathways are assimilatory nitrate reduction and dissimilatory nitrate reduction both for conversion to ammonia, and denitrification. Denitrification is a respiration in which nitrate or nitrite is reduced as a terminal electron acceptor under low oxygen or anoxic conditions, producing gaseous nitrogen compounds (N2, NO and N2O) to the atmosphere. The two oxidation pathways are nitrification and anaerobic ammonium oxidation (anammox). Nitrification is the oxidation of ammonia (NH3) with oxygen into nitrite followed by the oxidation of nitrite into nitrate. The first step is performed by ammonia-oxidizing microorganisms (e.g., Nitrosomonas and Nitrosococcus) and the second step by nitrite-oxidizing microorganisms (e.g., Nitrobacter). Anammox is a biochemical process of oxidizing ammonium (NH4+) into dinitrogen gas (N2) using nitrite as an electron acceptor. It occurs in the anammoxosome, a membrane bound compartment inside the cytoplasm, of anammox bacteria (e.g., Planctomycetes).
